Glutathione biosynthesis in Falsiruegeria mediterranea M17

Class: Sulfur metabolism. Proteins placed by automatic annotation (unreviewed entries).

Sub-pathway: glutathione from L-cysteine and L-glutamate
Step 2 of 2: glutathione synthase (EC 6.3.2.3). Genes: gshB (TRM7615_01405, A0A2R8C658)
  gamma-L-glutamyl-L-cysteine + glycine + ATP = glutathione + ADP + phosphate + H(+) [RHEA:13557]
